A KEGG organism pathway
Organism: Halobacterium litoreum (Prokaryotes > Archaea > Methanobacteriota > Halobacterium)
Genes are placed on KEGG's reference pathway by orthology. The organism may not use every step.

Reaction sequence 1:
(1) L-Glutamine => Carbamoyl phosphate. 2 ATP + L-Glutamine + HCO3- + H2O <=> 2 ADP + Orthophosphate + L-Glutamate + Carbamoyl phosphate (R00575, EC 6.3.5.5). Catalysed by carbamoyl-phosphate synthase large subunit: carB (LT972_02395); carbamoyl-phosphate synthase small subunit: carA (LT972_02365).
(2) Carbamoyl phosphate => N-Carbamoyl-L-aspartate. Carbamoyl phosphate + L-Aspartate <=> Orthophosphate + N-Carbamoyl-L-aspartate (R01397, EC 2.1.3.2). Catalysed by aspartate carbamoyltransferase catalytic subunit: pyrB (LT972_05680); aspartate carbamoyltransferase regulatory subunit: pyrI (LT972_05675).
(3) N-Carbamoyl-L-aspartate <=> (S)-Dihydroorotate. (S)-Dihydroorotate + H2O <=> N-Carbamoyl-L-aspartate (R01993, EC 3.5.2.3). Catalysed by dihydroorotase: LT972_13195.
(4) (S)-Dihydroorotate <=> Orotate. (S)-Dihydroorotate + Quinone <=> Orotate + Hydroquinone (R01868, EC 1.3.5.2). Catalysed by dihydroorotate dehydrogenase: LT972_13385.
(5) Orotate + 5-Phospho-alpha-D-ribose 1-diphosphate <=> Orotidine 5'-phosphate. Orotidine 5'-phosphate + Diphosphate <=> Orotate + 5-Phospho-alpha-D-ribose 1-diphosphate (R01870, EC 2.4.2.10). Catalysed by orotate phosphoribosyltransferase: pyrE (LT972_00890).
(6) Orotidine 5'-phosphate => UMP. Orotidine 5'-phosphate <=> UMP + CO2 (R00965, EC 4.1.1.23). Catalysed by orotidine-5'-phosphate decarboxylase: pyrF (LT972_03170).

Reaction sequence 2:
(1) UDP => dUDP. dUDP + Thioredoxin disulfide + H2O <=> Thioredoxin + UDP (R02018, EC 1.17.4.1). Catalysed by ribonucleoside-diphosphate reductase alpha chain: LT972_03265, LT972_14030; ribonucleoside-diphosphate reductase beta chain: LT972_14035.
(2) dUDP <=> dUTP. ATP + dUDP <=> ADP + dUTP (R02331, EC 2.7.4.6). Catalysed by nucleoside-diphosphate kinase: ndk (LT972_04580).
(3) dUTP => dUMP. dUTP + H2O <=> dUMP + Diphosphate (R02100, EC 3.6.1.23). Catalysed by dUTP diphosphatase: LT972_13045.
(4) dUMP => dTMP. 5,10-Methylenetetrahydrofolate + dUMP + NADPH + H+ <=> Tetrahydrofolate + dTMP + NADP+ (R06613, EC 2.1.1.148). Catalysed by thymidylate synthase (FAD): thyX (LT972_06095).
(5) dTMP => dTDP. ATP + dTMP <=> ADP + dTDP (R02094, EC 2.7.4.9). Catalysed by dTMP kinase: tmk (LT972_01760).
(6) dTDP <=> dTTP. ATP + dTDP <=> ADP + dTTP (R02093, EC 2.7.4.6). Catalysed by nucleoside-diphosphate kinase: ndk.

Reaction sequence 3:
(1) UMP <=> UDP. ATP + UMP <=> ADP + UDP (R00158, EC 2.7.4.22). Catalysed by uridylate kinase: pyrH (LT972_01365).
(2) UDP <=> UTP. ATP + UDP <=> ADP + UTP (R00156, EC 2.7.4.6). Catalysed by nucleoside-diphosphate kinase: ndk.
(3) UTP => CTP. ATP + UTP + Ammonia <=> ADP + Orthophosphate + CTP (R00571, EC 6.3.4.2). Catalysed by CTP synthase: LT972_02290. Alternatively: ATP + UTP + L-Glutamine + H2O <=> ADP + Orthophosphate + CTP + L-Glutamate (R00573, EC 6.3.4.2). Catalysed by CTP synthase: LT972_02290.
(4) CTP <=> CDP. ATP + CDP <=> ADP + CTP (R00570, EC 2.7.4.6). Catalysed by nucleoside-diphosphate kinase: ndk.

Reaction sequence 4:
(1) ADP => dADP. dADP + Thioredoxin disulfide + H2O <=> Thioredoxin + ADP (R02017, EC 1.17.4.1). Catalysed by ribonucleoside-diphosphate reductase alpha chain: LT972_03265, LT972_14030; ribonucleoside-diphosphate reductase beta chain: LT972_14035.
(2) dADP => dATP. ATP + dADP <=> ADP + dATP (R01137, EC 2.7.4.6). Catalysed by nucleoside-diphosphate kinase: ndk.
(3) New starting compound: GDP => dGDP. dGDP + Thioredoxin disulfide + H2O <=> GDP + Thioredoxin (R02019, EC 1.17.4.1). Catalysed by ribonucleoside-diphosphate reductase alpha chain: LT972_03265, LT972_14030; ribonucleoside-diphosphate reductase beta chain: LT972_14035.
(4) dGDP => dGTP. ATP + dGDP <=> ADP + dGTP (R01857, EC 2.7.4.6). Catalysed by nucleoside-diphosphate kinase: ndk.
(5) New starting compound: CDP => dCDP. dCDP + Thioredoxin disulfide + H2O <=> Thioredoxin + CDP (R02024, EC 1.17.4.1). Catalysed by ribonucleoside-diphosphate reductase alpha chain: LT972_03265, LT972_14030; ribonucleoside-diphosphate reductase beta chain: LT972_14035.
(6) dCDP <=> dCTP. ATP + dCDP <=> ADP + dCTP (R02326, EC 2.7.4.6). Catalysed by nucleoside-diphosphate kinase: ndk.
(7) New starting compound: UDP => dUDP. Reaction R02018 (LT972_03265, LT972_14030, LT972_14035), as in step 1 of reaction sequence 2.
(8) dUDP <=> dUTP. Reaction R02331 (ndk), as in step 2 of reaction sequence 2.

Further reactions:
* 5,6-Dihydrouracil <=> 3-Ureidopropionate. 5,6-Dihydrouracil + H2O <=> 3-Ureidopropionate (R02269, EC 3.5.2.2). Catalysed by dihydropyrimidinase: LT972_04885.
* (R)-5,6-Dihydrothymine <=> (R)-3-Ureidoisobutyrate. (R)-5,6-Dihydrothymine + H2O <=> (R)-3-Ureidoisobutyrate (R03055, EC 3.5.2.2). Catalysed by dihydropyrimidinase: LT972_04885.
* Uracil => UMP. UMP + Diphosphate <=> Uracil + 5-Phospho-alpha-D-ribose 1-diphosphate (R00966, EC 2.4.2.9). Catalysed by uracil phosphoribosyltransferase: upp (LT972_00200).
* UMP => Uridine. UMP + H2O <=> Uridine + Orthophosphate (R00963, EC 3.1.3.5). Catalysed by 5'/3'-nucleotidase: surE (LT972_04160), surE (LT972_05440).
* Uridine => UMP. ATP + Uridine <=> ADP + UMP (R00964, EC 2.7.1.48). Catalysed by uridine kinase: udk (LT972_05330).
* Uridine => UMP. UTP + Uridine <=> UDP + UMP (R00967). Catalysed by uridine kinase: udk.
* Uridine => UMP. GTP + Uridine <=> GDP + UMP (R00968, EC 2.7.1.48). Catalysed by uridine kinase: udk.
* Uridine => UMP. ITP + Uridine <=> IDP + UMP (R00970). Catalysed by uridine kinase: udk.
* Uridine <=> Uracil. Uridine + Orthophosphate <=> Uracil + alpha-D-Ribose 1-phosphate (R01876, EC 2.4.2.3). Catalysed by uridine phosphorylase: LT972_08095.
* Uridine => UMP. dGTP + Uridine <=> dGDP + UMP (R01880). Catalysed by uridine kinase: udk.
* Uridine => UMP. dTTP + Uridine <=> dTDP + UMP (R02097). Catalysed by uridine kinase: udk.
* Uridine => UMP. dCTP + Uridine <=> dCDP + UMP (R02327). Catalysed by uridine kinase: udk.
* Uridine => UMP. dUTP + Uridine <=> dUDP + UMP (R02332). Catalysed by uridine kinase: udk.
* dUMP => dUDP. ATP + dUMP <=> ADP + dUDP (R02098, EC 2.7.4.9). Catalysed by dTMP kinase: tmk.
* dUMP => Deoxyuridine. dUMP + H2O <=> Deoxyuridine + Orthophosphate (R02102, EC 3.1.3.5). Catalysed by 5'/3'-nucleotidase: surE.
* Deoxyuridine => dUMP. ATP + Deoxyuridine <=> ADP + dUMP (R02099, EC 2.7.1.21). Catalysed by thymidine kinase: LT972_04320.
* Deoxyuridine <=> Uracil. Deoxyuridine + Orthophosphate <=> Uracil + 2-Deoxy-D-ribose 1-phosphate (R02484, EC 2.4.2.3). Catalysed by uridine phosphorylase: LT972_08095.
* dTMP => Thymidine. dTMP + H2O <=> Thymidine + Orthophosphate (R01569, EC 3.1.3.5). Catalysed by 5'/3'-nucleotidase: surE.
* Thymidine => dTMP. ATP + Thymidine <=> ADP + dTMP (R01567, EC 2.7.1.21). Catalysed by thymidine kinase: LT972_04320.
* Cytidine => CMP. ATP + Cytidine <=> ADP + CMP (R00513, EC 2.7.1.48). Catalysed by uridine kinase: udk.
* CMP => Cytidine. CMP + H2O <=> Cytidine + Orthophosphate (R00511, EC 3.1.3.5). Catalysed by 5'/3'-nucleotidase: surE.
* Cytidine => CMP. UTP + Cytidine <=> UDP + CMP (R00516). Catalysed by uridine kinase: udk.
* CMP <=> CDP. ATP + CMP <=> ADP + CDP (R00512, EC 2.7.4.25). Catalysed by CMP/dCMP kinase: LT972_02915.
* dCMP => Deoxycytidine. dCMP + H2O <=> Deoxycytidine + Orthophosphate (R01664, EC 3.1.3.5). Catalysed by 5'/3'-nucleotidase: surE.
* dCMP <=> dCDP. ATP + dCMP <=> ADP + dCDP (R01665, EC 2.7.4.25). Catalysed by CMP/dCMP kinase: LT972_02915.
* 2'-Deoxy-5-hydroxymethylcytidine-5'-diphosphate => 2'-Deoxy-5-hydroxymethylcytidine-5'-triphosphate. 2'-Deoxy-5-hydroxymethylcytidine-5'-diphosphate + ATP <=> 2'-Deoxy-5-hydroxymethylcytidine-5'-triphosphate + ADP (R00139, EC 2.7.4.6). Catalysed by nucleoside-diphosphate kinase: ndk.
* Deoxycytidine => Deoxyuridine. Deoxycytidine + H2O <=> Deoxyuridine + Ammonia (R02485, EC 3.5.4.5). Catalysed by cytidine deaminase: cdd (LT972_08100), LT972_12735.
* Cytidine => CMP. GTP + Cytidine <=> GDP + CMP (R00517, EC 2.7.1.48). Catalysed by uridine kinase: udk.
* Cytidine => CMP. dATP + Cytidine <=> dADP + CMP (R01548). Catalysed by uridine kinase: udk.
* Cytidine => Uridine. Cytidine + H2O <=> Uridine + Ammonia (R01878, EC 3.5.4.5). Catalysed by cytidine deaminase: cdd, LT972_12735.
* Cytidine => CMP. dGTP + Cytidine <=> dGDP + CMP (R02091). Catalysed by uridine kinase: udk.
* Cytidine => CMP. dCTP + Cytidine <=> dCDP + CMP (R02371). Catalysed by uridine kinase: udk.
* Cytidine => CMP. dUTP + Cytidine <=> dUDP + CMP (R02372). Catalysed by uridine kinase: udk.
* 2',3'-Cyclic UMP => 3'-UMP. 2',3'-Cyclic UMP + H2O <=> 3'-UMP (R03538, EC 3.1.4.16). Catalysed by 2',3'-cyclic-nucleotide 2'-phosphodiesterase / 3'-nucleotidase: LT972_03915.
* 3'-UMP => Uridine. 3'-UMP + H2O <=> Uridine + Orthophosphate (R01877, EC 3.1.3.6). Catalysed by 2',3'-cyclic-nucleotide 2'-phosphodiesterase / 3'-nucleotidase: LT972_03915; 5'/3'-nucleotidase: surE.
* 2',3'-Cyclic CMP => 3'-CMP. 2',3'-Cyclic CMP + H2O <=> 3'-CMP (R03929, EC 3.1.4.16). Catalysed by 2',3'-cyclic-nucleotide 2'-phosphodiesterase / 3'-nucleotidase: LT972_03915.
* 3'-CMP => Cytidine. 3'-CMP + H2O <=> Cytidine + Orthophosphate (R02370, EC 3.1.3.6). Catalysed by 2',3'-cyclic-nucleotide 2'-phosphodiesterase / 3'-nucleotidase: LT972_03915; 5'/3'-nucleotidase: surE.

This pathway is Pyrimidine metabolism - Halobacterium litoreum.
KEGG pathway hlu00240
Class: Metabolism > Nucleotide metabolism

Modules complete in this genome:
* De novo pyrimidine biosynthesis, glutamine (+ PRPP) => UMP (M00051)
* Pyrimidine ribonucleotide biosynthesis, UMP => UDP/UTP,CDP/CTP (M00052)
* Deoxyribonucleotide biosynthesis, ADP/GDP/CDP/UDP => dATP/dGTP/dCTP/dUTP (M00053)
* Pyrimidine deoxyribonucleotide biosynthesis, UDP => dTTP (M00938)
* Pentose bisphosphate pathway (nucleoside degradation), archaea, nucleoside/NMP => 3-PGA/glycerone phosphate (M00968)
